One subsystem of EMBL GEMs Pleomorphomonas koreensis DSM 23070, a genome-scale metabolic model of Pleomorphomonas koreensis DSM 23070: 5 reactions and 6 genes.
The model file names no subsystems; reactions are grouped by the subsystem or pathway that their identifiers have in BiGG, VMH, KEGG or MetaCyc, so a group may be only a fragment of its pathway.

1. Malate synthase, EC 2.3.3.9
   Acetyl-CoA + Glyoxylate + H2O → Coenzyme A + H+ + L-Malate  (cytosol)
   Genes: WP_026782181.1

2. Malic enzyme (NAD), EC 1.1.1.39
   L-Malate + Nicotinamide adenine dinucleotide → CO2 + Nicotinamide adenine dinucleotide - reduced + Pyruvate  (cytosol)
   Genes: WP_026784014.1

3. Inorganic diphosphatase, EC 3.6.1.1
   H2O + Diphosphate → H+ + 2 Phosphate  (cytosol)
   Genes: WP_026783233.1 or WP_026783361.1 or WP_084798333.1

4. Inorganic triphosphatase, EC 3.6.1.25
   H2O + Inorganic triphosphate → H+ + Phosphate + Diphosphate  (cytosol)
   Genes: WP_026783361.1 or WP_084798333.1

5. Phosphoenolpyruvate carboxykinase, EC 4.1.1.49
   ATP + Oxaloacetate → ADP + CO2 + Phosphoenolpyruvate  (cytosol)
   Genes: WP_026784526.1

Genes: WP_026782181.1, WP_026784014.1, WP_026783233.1, WP_026783361.1, WP_084798333.1, WP_026784526.1

Subsystem: Anaplerotic Reactions